Pathway: Thiamine metabolism - Caulobacter henricii
KEGG pathway chq00730
Organism: Caulobacter henricii (Prokaryotes > Bacteria > Alphaproteobacteria > Caulobacter)
Derived from the reference map by orthology, which does not show that the pathway is active here.
Class: Metabolism > Metabolism of cofactors and vitamins

Thiamine biosynthesis, prokaryotes, AIR (+ DXP/glycine) => TMP/TPP (module M00895, partly present)
Step 1: Sulfur-carrier protein => Adenylyl-[sulfur-carrier protein]. Reaction R07459. No gene is listed for this step.
Step 2: Adenylyl-[sulfur-carrier protein] => Thiocarboxy-[sulfur-carrier protein]. Reaction R07461. No gene is listed for this step.
Step 3: New starting compound: Glycine => Iminoglycine. Glycine + Oxygen <=> Iminoglycine + Hydrogen peroxide (R07463, EC 1.4.3.19). Catalysed by glycine oxidase: AQ619_05760.
Step 4: 1-Deoxy-D-xylulose 5-phosphate + Iminoglycine + Thiocarboxy-[sulfur-carrier protein] => 2-[(2R,5Z)-2-Carboxy-4-methylthiazol-5(2H)-ylidene]ethyl phosphate. 1-Deoxy-D-xylulose 5-phosphate + Iminoglycine + Thiocarboxy-[sulfur-carrier protein] <=> 2-[(2R,5Z)-2-Carboxy-4-methylthiazol-5(2H)-ylidene]ethyl phosphate + Sulfur-carrier protein + 2 H2O (R10247, EC 2.8.1.10). Catalysed by thiazole synthase: AQ619_09160.
Step 5: 2-[(2R,5Z)-2-Carboxy-4-methylthiazol-5(2H)-ylidene]ethyl phosphate => 2-(2-Carboxy-4-methylthiazol-5-yl)ethyl phosphate. Reaction R09977. No gene is listed for this step.
Step 6: New starting compound: Aminoimidazole ribotide => 4-Amino-2-methyl-5-(phosphooxymethyl)pyrimidine. Aminoimidazole ribotide + S-Adenosyl-L-methionine <=> 4-Amino-2-methyl-5-(phosphooxymethyl)pyrimidine + 5'-Deoxyadenosine + L-Methionine + Formate + CO (R03472, EC 4.1.99.17). Catalysed by phosphomethylpyrimidine synthase: AQ619_11455.
Step 7: 4-Amino-2-methyl-5-(phosphooxymethyl)pyrimidine => 4-Amino-5-hydroxymethyl-2-methylpyrimidine diphosphate. ATP + 4-Amino-2-methyl-5-(phosphooxymethyl)pyrimidine <=> ADP + 4-Amino-5-hydroxymethyl-2-methylpyrimidine diphosphate (R04509, EC 2.7.4.7). Catalysed by hydroxymethylpyrimidine/phosphomethylpyrimidine kinase: AQ619_14990.
Step 8: 4-Amino-5-hydroxymethyl-2-methylpyrimidine diphosphate + 2-(2-Carboxy-4-methylthiazol-5-yl)ethyl phosphate => Thiamin monophosphate. 4-Amino-5-hydroxymethyl-2-methylpyrimidine diphosphate + 2-(2-Carboxy-4-methylthiazol-5-yl)ethyl phosphate <=> Thiamin monophosphate + Diphosphate + CO2 (R10712, EC 2.5.1.3). Catalysed by thiamine-phosphate pyrophosphorylase: AQ619_15215, AQ619_17870.
Step 9: Thiamin monophosphate => Thiamin diphosphate. ATP + Thiamin monophosphate <=> ADP + Thiamin diphosphate (R00617, EC 2.7.4.16). Catalysed by thiamine-monophosphate kinase: AQ619_09950.

Thiamine salvage pathway, HMP/HET => TMP (module M00899, partly present)
Step 1: 5-(2-Hydroxyethyl)-4-methylthiazole => 4-Methyl-5-(2-phosphooxyethyl)thiazole. Reaction R04448. No gene is listed for this step.
Step 2: New starting compound: 4-Amino-5-hydroxymethyl-2-methylpyrimidine => 4-Amino-2-methyl-5-(phosphooxymethyl)pyrimidine. ATP + 4-Amino-5-hydroxymethyl-2-methylpyrimidine <=> ADP + 4-Amino-2-methyl-5-(phosphooxymethyl)pyrimidine (R03471, EC 2.7.1.49). Catalysed by hydroxymethylpyrimidine/phosphomethylpyrimidine kinase: AQ619_14990.
Step 3: 4-Amino-2-methyl-5-(phosphooxymethyl)pyrimidine => 4-Amino-5-hydroxymethyl-2-methylpyrimidine diphosphate. Reaction R04509 (AQ619_14990), as in step 7 of module M00895.
Step 4: 4-Amino-5-hydroxymethyl-2-methylpyrimidine diphosphate + 4-Methyl-5-(2-phosphooxyethyl)thiazole => Thiamin monophosphate. 4-Amino-5-hydroxymethyl-2-methylpyrimidine diphosphate + 4-Methyl-5-(2-phosphooxyethyl)thiazole <=> Diphosphate + Thiamin monophosphate (R03223, EC 2.5.1.3). Catalysed by thiamine-phosphate pyrophosphorylase: AQ619_15215, AQ619_17870.

Further reactions
* Thiamin monophosphate => Thiamine. Thiamin monophosphate + H2O <=> Thiamine + Orthophosphate (R02135, EC 3.1.3.100). Catalysed by ribosome biogenesis GTPase / thiamine phosphate phosphatase: AQ619_07535.
* Thiamin diphosphate => Thiamin monophosphate. Thiamin diphosphate + H2O <=> Thiamin monophosphate + Orthophosphate (R00615, EC 3.6.1.-). Catalysed by ribosome biogenesis GTPase / thiamine phosphate phosphatase: AQ619_07535.
* Thiamin diphosphate => Thiamin triphosphate. Thiamin diphosphate + ADP <=> Thiamin triphosphate + AMP (R11319, EC 2.7.4.3). Catalysed by adenylate kinase: AQ619_06325.
* D-Glyceraldehyde 3-phosphate + Pyruvate => 1-Deoxy-D-xylulose 5-phosphate. Pyruvate + D-Glyceraldehyde 3-phosphate <=> 1-Deoxy-D-xylulose 5-phosphate + CO2 (R05636, EC 2.2.1.7). Catalysed by 1-deoxy-D-xylulose-5-phosphate synthase: AQ619_11645.
* [Enzyme]-cysteine + L-Cysteine => [Enzyme]-S-sulfanylcysteine. [Enzyme]-cysteine + L-Cysteine <=> [Enzyme]-S-sulfanylcysteine + L-Alanine (R07460, EC 2.8.1.7). Catalysed by cysteine desulfurase: AQ619_09090.
